L-lysine degradation via saccharopine pathway in Pseudidiomarina insulisalsae

Class: Amino-acid degradation. Proteins placed by automatic annotation (unreviewed entries).

Sub-pathway: glutaryl-CoA from L-lysine
Step 6 of 6: dihydrolipoyllysine-residue succinyltransferase (EC 2.3.1.61). Genes: CWI71_04575 (A0A432YMB2)
  N(6)-[(R)-dihydrolipoyl]-L-lysyl-[protein] + succinyl-CoA = N(6)-[(R)-S(8)-succinyldihydrolipoyl]-L-lysyl-[protein] + CoA [RHEA:15213]
